Hydrogen sulfide biosynthesis in Bradyrhizobium cytisi

Class: Sulfur metabolism. Proteins placed by automatic annotation (unreviewed entries).

Sub-pathway: sulfite from sulfate
Step 1 of 3: sulfate adenylyltransferase (EC 2.7.7.4); adenylyl-sulfate kinase (EC 2.7.1.25). Genes: cysC (FXB38_33675, A0A5S4W3K6)
  sulfate + ATP + H(+) = adenosine 5'-phosphosulfate + diphosphate [RHEA:18133]
  adenosine 5'-phosphosulfate + ATP = 3'-phosphoadenylyl sulfate + ADP + H(+) [RHEA:24152]
